A KEGG organism pathway
Organism: Cottoperca gobio (Eukaryotes > Animals > Fishes > other Teleostei)
The steps and any description are KEGG's general ones. This genome's genes are matched to them by orthology.

## Interactions and regulation (reference wiring, genes placed by orthology)
The complex of 115021639 [ATG5] + atg12 binds mavs.
mavs binds tradd, traf2b/115013664 [TRAF2]/115016852 [TRAF2] and traf6.
tradd binds tank and the complex of fadd + ripk1l.
traf2b/115013664 [TRAF2]/115016852 [TRAF2] activates map3k7.
map3k7 indirectly activates rela and mapk14b group (mapk14b, mapk12a, mapk12b, mapk11, mapk14a, mapk13).
rela induces expression of 115024686 [IFNA] group (115024686 [IFNA], 115024709 [IFNA], 115024715 [IFNA], 115024716 [IFNA], 115024718 [IFNA], 115004918 [IFNA]), cxcl8a/115023813 [IL8], tnfa/115016975 [TNF] and il12a group (il12a, il12b2, il12bb, il12ba).
sting1 binds mavs.
sike1 inhibits ikbke.
pin1 binds irf3.
irf3 induces expression of 115024686 [IFNA] group.
adar inhibits RNA.
dhx58 activates ifih1.
ifih1 activates mavs.
tkfc inhibits ifih1.
znfx1 activates mavs.
nlrx1 inhibits mavs.
The complex of tank + azi2 + tbkbp1/115012686 [TBKBP1] activates ikbkg.
The complex of ikbke + ikbkg activates irf3 and irf7 by phosphorylation.
irf7 induces expression of 115024686 [IFNA] group.
fadd activates casp10/casp8/115022634 [CASP8].
casp10/casp8/115022634 [CASP8] indirectly activates the complex of 115024640 [IKBKA]/115019941 [IKBKA] + ikbkb + ikbkg.
ikbkb activates nfkbiab/115003431 [NFKBIA] by phosphorylation.
nfkbiab/115003431 [NFKBIA] dissociates from rela.

## Genes
ifih1 (115026421): interferon-induced helicase C domain-containing protein 1 [K12647; EC 5.6.2.6]
znfx1 (115008259): LOW QUALITY PROTEIN: NFX1-type zinc finger-containing protein 1 [K27391]
mavs (115027800): mucin-2-like [K12648]
dhx58 (115012771): probable ATP-dependent RNA helicase DHX58 [K12649; EC 5.6.2.6]
tank (115026374): TRAF family member-associated NF-kappa-B activator-like [K12650]
azi2 (115020822): 5-azacytidine-induced protein 2 isoform X1 [K12651]
tbkbp1 (115024589): TANK-binding kinase 1-binding protein 1 [K12652]
115012686: TANK-binding kinase 1-binding protein 1-like isoform X1 [K12652]
ikbkg (115010596): NF-kappa-B essential modulator isoform X1 [K07210]
ikbke (115008674): inhibitor of nuclear factor kappa-B kinase subunit epsilon isoform X1 [K07211; EC 2.7.11.10]
irf3 (115024497): interferon regulatory factor 3-like [K05411]
irf7 (115009699): interferon regulatory factor 7 [K09447]
115024686: interferon a3-like [K05414]
115024709: interferon a3-like [K05414]
115024715: interferon a3-like [K05414]
115024716: interferon a3-like [K05414]
115024718: interferon a3-like [K05414]
115004918: interferon a3-like [K05414]
tradd (115028375): tumor necrosis factor receptor type 1-associated DEATH domain protein [K03171]
fadd (115025685): FAS-associated death domain protein [K02373]
ripk1l (115023129): receptor-interacting serine/threonine-protein kinase 1 isoform X1 [K02861; EC 2.7.11.1]
casp10 (115026772): caspase-8-like isoform X1 [K04398; EC 3.4.22.61]
115022634: caspase-8-like isoform X1 [K04398; EC 3.4.22.61]
casp8 (115022799): caspase-8-like [K04398; EC 3.4.22.61]
115024640: inhibitor of nuclear factor kappa-B kinase subunit alpha-like [K04467; EC 2.7.11.10]
115019941: inhibitor of nuclear factor kappa-B kinase subunit alpha-like isoform X1 [K04467; EC 2.7.11.10]
ikbkb (115013798): inhibitor of nuclear factor kappa-B kinase subunit beta [K07209; EC 2.7.11.10]
nfkbiab (115027172): NF-kappa-B inhibitor alpha [K04734]
115003431: NF-kappa-B inhibitor alpha-like [K04734]
rela (115023463): transcription factor p65-like isoform X1 [K04735]
115013664: TNF receptor-associated factor 2-like isoform X1 [K03173; EC 2.3.2.27]
traf2b (115016433): TNF receptor-associated factor 2 [K03173; EC 2.3.2.27]
115016852: TNF receptor-associated factor 2-like isoform X1 [K03173; EC 2.3.2.27]
map3k7 (115028876): mitogen-activated protein kinase kinase kinase 7 isoform X1 [K04427; EC 2.7.11.25]
traf6 (115025996): TNF receptor-associated factor 6 [K03175; EC 2.3.2.27]
mapk8b (115024543): mitogen-activated protein kinase 8 isoform X1 [K04440; EC 2.7.11.24]
mapk8a (115020041): mitogen-activated protein kinase 8 isoform X1 [K04440; EC 2.7.11.24]
mapk9 (115015104): mitogen-activated protein kinase 9-like [K04440; EC 2.7.11.24]
mapk10 (115016627): mitogen-activated protein kinase 10 isoform X1 [K04440; EC 2.7.11.24]
mapk14b (115007966): mitogen-activated protein kinase 14A isoform X1 [K04441; EC 2.7.11.24]
mapk12a (115010037): mitogen-activated protein kinase 12-like isoform X1 [K04441; EC 2.7.11.24]
mapk12b (115028334): mitogen-activated protein kinase 12-like [K04441; EC 2.7.11.24]
mapk11 (115028365): mitogen-activated protein kinase 11-like isoform X1 [K04441; EC 2.7.11.24]
mapk14a (115010507): mitogen-activated protein kinase 14A-like isoform X1 [K04441; EC 2.7.11.24]
mapk13 (115011084): mitogen-activated protein kinase 13-like [K04441; EC 2.7.11.24]
cxcl8a (115015938): permeability factor 2-like [K10030]
115023813: interleukin-8-like [K10030]
tnfa (115015660): tumor necrosis factor-like [K03156]
115016975: uncharacterized protein LOC115016975 [K03156]
il12a (115018081): interleukin-12 subunit alpha-like [K05406]
il12b2 (115012977): interleukin-12 subunit beta-like [K05425]
il12bb (115019119): interleukin-12 subunit beta-like [K05425]
il12ba (115014708): interleukin-12 subunit beta-like [K05425]
adar (115020800): double-stranded RNA-specific adenosine deaminase [K12968; EC 3.5.4.37]
ftr86 (115018084): E3 ubiquitin/ISG15 ligase TRIM25-like [K10652; EC 2.3.2.27]
trim25 (115013497): E3 ubiquitin/ISG15 ligase TRIM25-like isoform X1 [K10652; EC 2.3.2.27]
115013727: E3 ubiquitin/ISG15 ligase TRIM25-like isoform X1 [K10652; EC 2.3.2.27]
115023642: E3 ubiquitin/ISG15 ligase TRIM25-like [K10652; EC 2.3.2.27]
115023644: E3 ubiquitin/ISG15 ligase TRIM25-like [K10652; EC 2.3.2.27]
115005504: E3 ubiquitin/ISG15 ligase TRIM25-like [K10652; EC 2.3.2.27]
115011441: LOW QUALITY PROTEIN: E3 ubiquitin/ISG15 ligase TRIM25-like [K10652; EC 2.3.2.27]
cyld (115024903): LOW QUALITY PROTEIN: ubiquitin carboxyl-terminal hydrolase CYLD [K08601; EC 3.4.19.12]
cyldl (115007484): ubiquitin carboxyl-terminal hydrolase CYLD-like [K08601; EC 3.4.19.12]
cyld2 (115008477): ubiquitin carboxyl-terminal hydrolase CYLD-like [K08601; EC 3.4.19.12]
cyld3 (115023638): ubiquitin carboxyl-terminal hydrolase CYLD-like [K08601; EC 3.4.19.12]
115021639: autophagy protein 5-like [K08339]
atg12 (115021881): ubiquitin-like protein ATG12 [K08336]
nlrx1 (115017939): NLR family member X1 isoform X1 [K12653]
sting1 (115015094): stimulator of interferon genes protein [K12654]
sike1 (115011444): suppressor of IKBKE 1 [K12656]
115005754: ATP-dependent RNA helicase DDX3X-like isoform X1 [K11594; EC 5.6.2.7]
115005758: ATP-dependent RNA helicase DDX3X-like isoform X1 [K11594; EC 5.6.2.7]
115019215: ATP-dependent RNA helicase DDX3X-like isoform X1 [K11594; EC 5.6.2.7]
pin1 (115009370): peptidyl-prolyl cis-trans isomerase NIMA-interacting 1 [K09578; EC 5.2.1.8]
tkfc (115023703): triokinase/FMN cyclase isoform X1 [K00863; EC 2.7.1.28, 2.7.1.29, 4.6.1.15]

## Compounds on the reference map, across all species
RNA

Name of this pathway: RIG-I-like receptor signaling pathway - Cottoperca gobio
KEGG pathway cgob04622
Class: Organismal Systems > Immune system

Specific families of pattern recognition receptors are responsible for detecting viral pathogens and generating innate immune responses. Non-self RNA appearing in a cell as a result of intracellular viral replication is recognized by a family of cytosolic RNA helicases termed RIG-I-like receptors (RLRs). The RLR proteins include RIG-I, MDA5, and LGP2 and are expressed in both immune and nonimmune cells. Upon recognition of viral nucleic acids, RLRs recruit specific intracellular adaptor proteins to initiate signaling pathways that lead to the synthesis of type I interferon and other inflammatory cytokines, which are important for eliminating viruses.

## Related pathways
MAPK signaling pathway; Ubiquitin mediated proteolysis; Apoptosis
